A KEGG organism pathway
Organism: Treponema paraluiscuniculi Cuniculi A (Prokaryotes > Bacteria > Spirochaetota > Treponema)
Projected from a reference pathway through KEGG orthologs, so not all of it need apply to this organism.

Reaction sequence 1 (genes listed for only part of it)
1. D-Ribulose 5-phosphate + Formaldehyde => D-arabino-Hex-3-ulose 6-phosphate. Reaction R05338. No gene is listed for this step.
2. D-arabino-Hex-3-ulose 6-phosphate => D-Fructose 6-phosphate. Reaction R05339. No gene is listed for this step.
3. D-Fructose 6-phosphate => D-Fructose 1,6-bisphosphate. ATP + D-Fructose 6-phosphate <=> ADP + D-Fructose 1,6-bisphosphate (R00756, EC 2.7.1.11). Catalysed by 6-phosphofructokinase 1: pfk (TPCCA_0108).
4. D-Fructose 1,6-bisphosphate <=> D-Glyceraldehyde 3-phosphate. D-Fructose 1,6-bisphosphate <=> Glycerone phosphate + D-Glyceraldehyde 3-phosphate (R01068, EC 4.1.2.13). Catalysed by fructose-bisphosphate aldolase, class II: fbaB (TPCCA_0662).

Further reactions
  Glycine => L-Serine. 5,10-Methylenetetrahydrofolate + Glycine + H2O <=> Tetrahydrofolate + L-Serine (R00945, EC 2.1.2.1). Catalysed by glycine hydroxymethyltransferase: glyA (TPCCA_0329).
  2-Phospho-D-glycerate <=> Phosphoenolpyruvate. 2-Phospho-D-glycerate <=> Phosphoenolpyruvate + H2O (R00658, EC 4.2.1.11). Catalysed by enolase 1/2/3: eno (TPCCA_0817).
  Acetate <=> Acetyl phosphate. ATP + Acetate <=> ADP + Acetyl phosphate (R00315, EC 2.7.2.1). Catalysed by acetate kinase: ackA (TPCCA_0476).
  Acetyl phosphate <=> Acetyl-CoA. Acetyl-CoA + Orthophosphate <=> CoA + Acetyl phosphate (R00230, EC 2.3.1.8). Catalysed by phosphate acetyltransferase: pta (TPCCA_0094).
  L-Serine => 5,10-Methylenetetrahydromethanopterin. L-Serine + 5,6,7,8-Tetrahydromethanopterin <=> 5,10-Methylenetetrahydromethanopterin + Glycine + H2O (R09099, EC 2.1.2.1). Catalysed by glycine hydroxymethyltransferase: glyA.
  2-Phospho-D-glycerate <=> 3-Phospho-D-glycerate (R01518, EC 5.4.2.11). Catalysed by 2,3-bisphosphoglycerate-dependent phosphoglycerate mutase: TPCCA_0168.

The pathway described above: Methane metabolism - Treponema paraluiscuniculi Cuniculi A
KEGG pathway tpl00680
Class: Metabolism > Energy metabolism
